Pathway: D-Amino acid metabolism - Kitasatospora dryopteridis KL5
KEGG pathway kdr00470
Organism: Kitasatospora dryopteridis KL5 (Prokaryotes > Bacteria > Actinomycetota > Kitasatosporales)
Projected from a reference pathway through KEGG orthologs, so not all of it need apply to this organism.
Only part of this genome's gene assignments is listed here.
Class: Metabolism > Metabolism of other amino acids

Reactions
* LL-2,6-Diaminoheptanedioate <=> meso-2,6-Diaminoheptanedioate (R02735, EC 5.1.1.7). Catalysed by diaminopimelate epimerase: dapF (ACQ614_24355).
